EMBL GEMs Teredinibacter turnerae T7901: Putative Transporters
Organism: Teredinibacter turnerae T7901
3 reactions.
The model file names no subsystems; reactions are grouped by the subsystem or pathway that their identifiers have in BiGG, VMH, KEGG or MetaCyc, so a group may be only a fragment of its pathway.

1. Cyanate transport via proton symport (CYNTt2)
   Cyanate [extracellular space] + H+ [extracellular space] => Cyanate [cytosol] + H+ [cytosol]

2. D-galactarte transport via proton symport, reversible (GALCTt2r)
   D-Galactarate [extracellular space] + H+ [extracellular space] <=> D-Galactarate [cytosol] + H+ [cytosol]

3. 3-hydroxycinnamic acid transport via proton symport, reversible (HCINNMt2r)
   3-hydroxycinnamic acid [extracellular space] + H+ [extracellular space] <=> 3-hydroxycinnamic acid [cytosol] + H+ [cytosol]